Alpha-ribazole biosynthesis in Anoxybacteroides tepidamans

Class: Nucleoside biosynthesis. Proteins placed by automatic annotation (unreviewed entries).

Sub-pathway: alpha-ribazole from 5,6-dimethylbenzimidazole
Step 1 of 2: nicotinate-nucleotide--dimethylbenzimidazole phosphoribosyltransferase (EC 2.4.2.21). Genes: cobT (HNQ34_002786, A0A7W8IS06)
  5,6-dimethylbenzimidazole + nicotinate beta-D-ribonucleotide = alpha-ribazole 5'-phosphate + nicotinate + H(+) [RHEA:11196]
